Regulon: SapurV1A.1058s0080 targets
Species: Salix purpurea
Database: PlantRegMap
Method: promoter motif matches that lie in conserved elements or pass the FunTFBS conservation filter

Targets with a functional binding site (FunTFBS) (16):
SapurV1A.0001s2050, SapurV1A.0036s0360, SapurV1A.0055s0020, SapurV1A.0074s0210, SapurV1A.0441s0200, SapurV1A.0500s0050, SapurV1A.0587s0260, SapurV1A.0649s0050, SapurV1A.0754s0130, SapurV1A.1083s0100, SapurV1A.1162s0020, SapurV1A.1444s0030, SapurV1A.1500s0010, SapurV1A.1800s0010, SapurV1A.1991s0020, SapurV1A.2588s0020

Targets with a motif in a conserved element (71):
SapurV1A.0261s0130 SapurV1A.0418s0080 SapurV1A.0073s0340 SapurV1A.2376s0010 SapurV1A.3871s0010 SapurV1A.0042s0350 SapurV1A.0014s1300 SapurV1A.0042s0260 SapurV1A.2144s0010 SapurV1A.3109s0020 SapurV1A.0151s0070 SapurV1A.0866s0020 SapurV1A.1211s0050 SapurV1A.0443s0060 SapurV1A.0047s0250 SapurV1A.0362s0270 SapurV1A.0101s0460 SapurV1A.0017s0310 SapurV1A.0362s0400 SapurV1A.0035s0810 SapurV1A.0179s0040 SapurV1A.0902s0150 SapurV1A.0042s0600 SapurV1A.0231s0250 SapurV1A.1436s0030
SapurV1A.0476s0240 SapurV1A.0319s0170 SapurV1A.0130s0070 SapurV1A.0340s0030 SapurV1A.0390s0300 SapurV1A.0244s0050 SapurV1A.0083s0310 SapurV1A.0013s1020 SapurV1A.0234s0190 SapurV1A.0029s0600 SapurV1A.1545s0070 SapurV1A.0254s0060 SapurV1A.2362s0030 SapurV1A.0061s0360 SapurV1A.0008s0760 SapurV1A.0900s0060 SapurV1A.0059s0670 SapurV1A.1140s0080 SapurV1A.0195s0320 SapurV1A.2350s0020 SapurV1A.0266s0130 SapurV1A.0290s0120 SapurV1A.0428s0160 SapurV1A.0604s0190 SapurV1A.1343s0050
SapurV1A.3740s0010 SapurV1A.0613s0170 SapurV1A.0459s0080 SapurV1A.0484s0110 SapurV1A.0198s0310 SapurV1A.0237s0010 SapurV1A.0453s0180 SapurV1A.0401s0110 SapurV1A.0019s0630 SapurV1A.0227s0220 SapurV1A.0050s0250 SapurV1A.0021s0410 SapurV1A.1197s0060 SapurV1A.0486s0140 SapurV1A.0167s0430 SapurV1A.0252s0320 SapurV1A.0096s0420 SapurV1A.0010s0490 SapurV1A.0338s0180 SapurV1A.0010s0480 SapurV1A.0428s0150
